EMBL GEMs Idiomarina indica CGMCC 1 10824: Methylglyoxal Metabolism
Organism: Idiomarina indica CGMCC 1 10824
3 reactions and 3 genes.
The model file names no subsystems; reactions are grouped by the subsystem or pathway that their identifiers have in BiGG, VMH, KEGG or MetaCyc, so a group may be only a fragment of its pathway.

1. Methylglyoxal synthase, EC 4.2.3.3
   Dihydroxyacetone phosphate -> Methylglyoxal + Phosphate  (cytosol)
   Genes: none (spontaneous)

2. Lactoylglutathione lyase, EC 4.4.1.5
   Reduced glutathione + Methylglyoxal -> (R)-S-Lactoylglutathione  (cytosol)
   Genes: WP_092592651.1

3. Hydroxyacylglutathione hydrolase, EC 3.1.2.6
   H2O + (R)-S-Lactoylglutathione -> Reduced glutathione + H+ + D-Lactate  (cytosol)
   Genes: WP_092591706.1 or WP_092592204.1

Genes: WP_092591706.1, WP_092592204.1, WP_092592651.1